Organism: Manihot esculenta
Source: MapMan bin assignment (MapMan store resource 540)

Genes assigned to this bin (38):
- LOC110599855 (homeobox-leucine zipper protein HAT5)
- LOC110601378 (homeobox-leucine zipper protein HOX3)
- LOC110602531 (homeobox-leucine zipper protein ATHB-20)
- LOC110602568 (homeobox-leucine zipper protein ATHB-52)
- LOC110604532 (homeobox-leucine zipper protein HAT5)
- LOC110604708 (homeobox-leucine zipper protein HOX3)
- LOC110606092 (homeobox-leucine zipper protein ATHB-6)
- LOC110606719 (homeobox-leucine zipper protein HAT22)
- LOC110609229 (homeobox-leucine zipper protein ATHB-6)
- LOC110610192 (homeobox-leucine zipper protein HAT4)
- LOC110610389 (homeobox-leucine zipper protein ATHB-52)
- LOC110614190 (homeobox-leucine zipper protein ATHB-12)
- LOC110614793 (homeobox-leucine zipper protein HAT5)
- LOC110614845 (homeobox-leucine zipper protein HAT3)
- LOC110615808 (homeobox-leucine zipper protein ATHB-12)
- LOC110616070 (homeobox-leucine zipper protein HAT22)
- LOC110616304 (homeobox-leucine zipper protein ATHB-13)
- LOC110616644 (homeobox-leucine zipper protein HAT22)
- LOC110616684 (homeobox-leucine zipper protein HAT3)
- LOC110617628 (homeobox-leucine zipper protein HAT5)
- LOC110618290 (homeobox-leucine zipper protein ATHB-12)
- LOC110618751 (homeobox-leucine zipper protein HOX11)
- LOC110618852 (homeobox-leucine zipper protein HAT4)
- LOC110619195 (homeobox-leucine zipper protein ATHB-13)
- LOC110619591 (homeobox-leucine zipper protein HAT5)
- LOC110620715 (putative homeobox-leucine zipper protein ATHB-51)
- LOC110620930 (homeobox-leucine zipper protein HOX11)
- LOC110622391 (homeobox-leucine zipper protein HOX11)
- LOC110623482 (homeobox protein engrailed-like SMOX-2)
- LOC110623655 (putative homeobox-leucine zipper protein ATHB-51)
- LOC110624505 (homeobox-leucine zipper protein HOX11)
- LOC110628083 (homeobox-leucine zipper protein ATHB-6)
- LOC110629037 (homeobox-leucine zipper protein HAT22)
- LOC110630160 (homeobox-leucine zipper protein ATHB-6)
- LOC110630344 (homeobox-leucine zipper protein ATHB-40)
- manes.s025300
- manes.s031200
- manes.s061300

MapMan bin: RNA biosynthesis > transcriptional regulation > Homeobox  transcription factor superfamily > transcription factor (HD-ZIP I/II)
Identifier: 15.5.3.1
Parent bin: RNA biosynthesis > transcriptional regulation > Homeobox  transcription factor superfamily
